Biotin biosynthesis in Syntrophotalea acetylenica

Class: Cofactor biosynthesis. Proteins placed by automatic annotation (unreviewed entries).

Sub-pathway: 7,8-diaminononanoate from 8-amino-7-oxononanoate (SAM route)
Step 1 of 1: adenosylmethionine--8-amino-7-oxononanoate transaminase (EC 2.6.1.62). Genes: bioA (A7E75_12000, A0A1L3GIA6)
  (8S)-8-amino-7-oxononanoate + S-adenosyl-L-methionine = S-adenosyl-4-methylsulfanyl-2-oxobutanoate + (7R,8S)-7,8-diammoniononanoate [RHEA:16861]

Sub-pathway: biotin from 7,8-diaminononanoate
Step 1 of 2: dethiobiotin synthase (EC 6.3.3.3). Genes: bioD (A7E75_11995, A0A1L3GIA1)
  (7R,8S)-7,8-diammoniononanoate + CO2 + ATP = (4R,5S)-dethiobiotin + ADP + phosphate + 3 H(+) [RHEA:15805]
  (7R,8S)-8-amino-7-(carboxyamino)nonanoate + ATP = (4R,5S)-dethiobiotin + ADP + phosphate + H(+) [RHEA:63684]
Step 2 of 2: biotin synthase (EC 2.8.1.6). Genes: bioB (A7E75_11990, A0A1L3GI92)
  (4R,5S)-dethiobiotin + (sulfur carrier)-SH + 2 reduced [2Fe-2S]-[ferredoxin] + 2 S-adenosyl-L-methionine = (sulfur carrier)-H + biotin + 2 5'-deoxyadenosine + 2 L-methionine + 2 oxidized [2Fe-2S]-[ferredoxin] [RHEA:22060]

Not placed at a step:
Member: malonyl-[acyl-carrier protein] O-methyltransferase (EC 2.1.1.197). Genes: bioC (A7E75_12910, A0A1L3GIR4)
  malonyl-[ACP] + S-adenosyl-L-methionine = malonyl-[ACP] methyl ester + S-adenosyl-L-homocysteine [RHEA:17105]
Member: 8-amino-7-oxononanoate synthase (EC 2.3.1.47). Genes: A7E75_12900 (A0A1L3GIP2)
  6-carboxyhexanoyl-[ACP] + L-alanine + H(+) = (8S)-8-amino-7-oxononanoate + holo-[ACP] + CO2 [RHEA:42288]
